# Purine metabolism - Streptomyces xanthophaeus
KEGG pathway sxt00230
Organism: Streptomyces xanthophaeus (Prokaryotes > Bacteria > Actinomycetota > Streptomyces)
The steps and any description are KEGG's general ones. This genome's genes are matched to them by orthology.
Class: Metabolism > Nucleotide metabolism

[De novo purine biosynthesis, PRPP + glutamine => IMP (module M00048, complete in this genome)]
1) 5-Phospho-alpha-D-ribose 1-diphosphate + L-Glutamine => 5-Phosphoribosylamine. 5-Phosphoribosylamine + Diphosphate + L-Glutamate <=> L-Glutamine + 5-Phospho-alpha-D-ribose 1-diphosphate + H2O (R01072, EC 2.4.2.14). Catalysed by amidophosphoribosyltransferase: purF (KPP03845_104038).
2) 5-Phosphoribosylamine => 5'-Phosphoribosylglycinamide. ATP + 5-Phosphoribosylamine + Glycine <=> ADP + Orthophosphate + 5'-Phosphoribosylglycinamide (R04144, EC 6.3.4.13). Catalysed by phosphoribosylamine---glycine ligase: purD (KPP03845_104021).
3) 5'-Phosphoribosylglycinamide => 5'-Phosphoribosyl-N-formylglycinamide. 10-Formyltetrahydrofolate + 5'-Phosphoribosylglycinamide <=> Tetrahydrofolate + 5'-Phosphoribosyl-N-formylglycinamide (R04325, EC 2.1.2.2). Catalysed by phosphoribosylglycinamide formyltransferase 1: purN (KPP03845_104607).
4) 5'-Phosphoribosyl-N-formylglycinamide => 2-(Formamido)-N1-(5'-phosphoribosyl)acetamidine. ATP + 5'-Phosphoribosyl-N-formylglycinamide + L-Glutamine + H2O <=> ADP + Orthophosphate + 2-(Formamido)-N1-(5'-phosphoribosyl)acetamidine + L-Glutamate (R04463, EC 6.3.5.3). Catalysed by phosphoribosylformylglycinamidine synthase subunit PurS: purS (KPP03845_104030); phosphoribosylformylglycinamidine synthase subunit PurQ / glutaminase: purQ (KPP03845_104031); phosphoribosylformylglycinamidine synthase subunit PurL: purL (KPP03845_104032).
5) 2-(Formamido)-N1-(5'-phosphoribosyl)acetamidine => Aminoimidazole ribotide. ATP + 2-(Formamido)-N1-(5'-phosphoribosyl)acetamidine <=> ADP + Orthophosphate + Aminoimidazole ribotide (R04208, EC 6.3.3.1). Catalysed by phosphoribosylformylglycinamidine cyclo-ligase: purM (KPP03845_104039).
6) Aminoimidazole ribotide => 5-Carboxyamino-1-(5-phospho-D-ribosyl)imidazole. ATP + Aminoimidazole ribotide + HCO3- <=> ADP + Orthophosphate + 5-Carboxyamino-1-(5-phospho-D-ribosyl)imidazole (R07404, EC 6.3.4.18). Catalysed by 5-(carboxyamino)imidazole ribonucleotide synthase: purK (KPP03845_103165).
7) 5-Carboxyamino-1-(5-phospho-D-ribosyl)imidazole <=> 1-(5-Phospho-D-ribosyl)-5-amino-4-imidazolecarboxylate (R07405, EC 5.4.99.18). Catalysed by 5-(carboxyamino)imidazole ribonucleotide mutase: purE (KPP03845_103164).
8) 1-(5-Phospho-D-ribosyl)-5-amino-4-imidazolecarboxylate <=> 1-(5'-Phosphoribosyl)-5-amino-4-(N-succinocarboxamide)-imidazole. ATP + 1-(5-Phospho-D-ribosyl)-5-amino-4-imidazolecarboxylate + L-Aspartate <=> ADP + Orthophosphate + 1-(5'-Phosphoribosyl)-5-amino-4-(N-succinocarboxamide)-imidazole (R04591, EC 6.3.2.6). Catalysed by phosphoribosylaminoimidazole-succinocarboxamide synthase: purC (KPP03845_104024).
9) 1-(5'-Phosphoribosyl)-5-amino-4-(N-succinocarboxamide)-imidazole <=> 1-(5'-Phosphoribosyl)-5-amino-4-imidazolecarboxamide. 1-(5'-Phosphoribosyl)-5-amino-4-(N-succinocarboxamide)-imidazole <=> Fumarate + 1-(5'-Phosphoribosyl)-5-amino-4-imidazolecarboxamide (R04559, EC 4.3.2.2). Catalysed by adenylosuccinate lyase: purB (KPP03845_101476).
10) 1-(5'-Phosphoribosyl)-5-amino-4-imidazolecarboxamide => 1-(5'-Phosphoribosyl)-5-formamido-4-imidazolecarboxamide. 10-Formyltetrahydrofolate + 1-(5'-Phosphoribosyl)-5-amino-4-imidazolecarboxamide <=> Tetrahydrofolate + 1-(5'-Phosphoribosyl)-5-formamido-4-imidazolecarboxamide (R04560, EC 2.1.2.3). Catalysed by phosphoribosylaminoimidazolecarboxamide formyltransferase / IMP cyclohydrolase: purH (KPP03845_104608).
11) 1-(5'-Phosphoribosyl)-5-formamido-4-imidazolecarboxamide <=> IMP. IMP + H2O <=> 1-(5'-Phosphoribosyl)-5-formamido-4-imidazolecarboxamide (R01127, EC 3.5.4.10). Catalysed by phosphoribosylaminoimidazolecarboxamide formyltransferase / IMP cyclohydrolase: purH.

[Purine degradation, xanthine => urea (module M00546, complete in this genome)]
1) Xanthine => Urate. Xanthine + NAD+ + H2O <=> Urate + NADH + H+ (R02103, EC 1.17.1.4). Catalysed by xanthine dehydrogenase YagR molybdenum-binding subunit: yagR (KPP03845_100672); xanthine dehydrogenase YagS FAD-binding subunit: hcrB (KPP03845_100540), yagS (KPP03845_100673); xanthine dehydrogenase small subunit: ndhF_3 (KPP03845_106451); xanthine dehydrogenase large subunit: xdhA (KPP03845_106450); xanthine dehydrogenase YagT iron-sulfur-binding subunit: yagT (KPP03845_100674).
2) Urate => 5-Hydroxyisourate. Urate + Oxygen + H2O <=> 5-Hydroxyisourate + Hydrogen peroxide (R02106, EC 1.7.3.3). Catalysed by urate oxidase: uox_1 (KPP03845_103753), uox_2 (KPP03845_105894).
3) 5-Hydroxyisourate => 5-Hydroxy-2-oxo-4-ureido-2,5-dihydro-1H-imidazole-5-carboxylate. 5-Hydroxyisourate + H2O <=> 5-Hydroxy-2-oxo-4-ureido-2,5-dihydro-1H-imidazole-5-carboxylate (R06601, EC 3.5.2.17). Catalysed by 5-hydroxyisourate hydrolase: hiuH (KPP03845_105893).
4) 5-Hydroxy-2-oxo-4-ureido-2,5-dihydro-1H-imidazole-5-carboxylate => (S)-Allantoin. 5-Hydroxy-2-oxo-4-ureido-2,5-dihydro-1H-imidazole-5-carboxylate <=> (S)-Allantoin + CO2 (R06604, EC 4.1.1.97). Catalysed by 2-oxo-4-hydroxy-4-carboxy-5-ureidoimidazoline decarboxylase: KPP03845_104641, pucL (KPP03845_105892).
5) (S)-Allantoin <=> Allantoate. (S)-Allantoin + H2O <=> Allantoate (R02425, EC 3.5.2.5). Catalysed by allantoinase: allB (KPP03845_105910); allantoinase: pgdA_1 (KPP03845_100212).
6) Allantoate <=> Urea. Allantoate + H2O <=> (S)-Ureidoglycolate + Urea (R02422, EC 3.5.3.4). Catalysed by allantoicase: alc (KPP03845_105911).

[Adenine ribonucleotide degradation, AMP => Urate (module M00958, complete in this genome)]
1) AMP => IMP. Reaction R00181. No gene is listed for this step.
2) IMP => Inosine. IMP + H2O <=> Inosine + Orthophosphate (R01126, EC 3.1.3.5). Catalysed by 5'-nucleotidase: KPP03845_100493, yhcR (KPP03845_104113); 5'-nucleotidase: hdpA (KPP03845_102988); 5'/3'-nucleotidase: surE (KPP03845_106548).
3) From the substrate of step 1: AMP => Adenosine. AMP + H2O <=> Adenosine + Orthophosphate (R00183, EC 3.1.3.5). Catalysed by 5'-nucleotidase: KPP03845_100493, yhcR; 5'-nucleotidase: hdpA; 5'/3'-nucleotidase: surE.
4) Adenosine => Inosine. Adenosine + H2O <=> Inosine + Ammonia (R01560, EC 3.5.4.4). Catalysed by adenosine deaminase: add2_1 (KPP03845_104470), add (KPP03845_104670); purine-nucleoside/S-methyl-5'-thioadenosine phosphorylase / adenosine deaminase: KPP03845_102323.
5) Inosine <=> Hypoxanthine. Inosine + Orthophosphate <=> Hypoxanthine + alpha-D-Ribose 1-phosphate (R01863, EC 2.4.2.1). Catalysed by purine-nucleoside phosphorylase: punA (KPP03845_104688); purine-nucleoside/S-methyl-5'-thioadenosine phosphorylase / adenosine deaminase: KPP03845_102323.
6) Hypoxanthine => Xanthine. Hypoxanthine + NAD+ + H2O <=> Xanthine + NADH + H+ (R01768, EC 1.17.1.4). Catalysed by xanthine dehydrogenase YagR molybdenum-binding subunit: yagR; xanthine dehydrogenase YagS FAD-binding subunit: hcrB, yagS; xanthine dehydrogenase small subunit: ndhF_3; xanthine dehydrogenase large subunit: xdhA; xanthine dehydrogenase YagT iron-sulfur-binding subunit: yagT.
7) Xanthine => Urate. Reaction R02103 (yagR, hcrB, yagS, ndhF_3, xdhA, yagT), as in step 1 of module M00546.

[Guanine ribonucleotide biosynthesis, IMP => GDP,GTP (module M00050, complete in this genome)]
1) IMP => Xanthosine 5'-phosphate. IMP + NAD+ + H2O <=> Xanthosine 5'-phosphate + NADH + H+ (R01130, EC 1.1.1.205). Catalysed by IMP dehydrogenase: guaB_6 (KPP03845_104565), KPP03845_104566.
2) Xanthosine 5'-phosphate => GMP. ATP + Xanthosine 5'-phosphate + Ammonia <=> AMP + Diphosphate + GMP (R01230, EC 6.3.5.2). Catalysed by GMP synthase (glutamine-hydrolysing): guaA (KPP03845_104580). Alternatively: ATP + Xanthosine 5'-phosphate + L-Glutamine + H2O <=> AMP + Diphosphate + GMP + L-Glutamate (R01231, EC 6.3.5.2). Catalysed by GMP synthase (glutamine-hydrolysing): guaA.
3) GMP <=> GDP. ATP + GMP <=> ADP + GDP (R00332, EC 2.7.4.8). Catalysed by guanylate kinase: gmk (KPP03845_101715), KPP03845_102863.
4) GDP <=> GTP. ATP + GDP <=> ADP + GTP (R00330, EC 2.7.4.6). Catalysed by nucleoside-diphosphate kinase: ndkA (KPP03845_102775).

[Adenine ribonucleotide biosynthesis, IMP => ADP,ATP (module M00049, complete in this genome)]
1) IMP => N6-(1,2-Dicarboxyethyl)-AMP. GTP + IMP + L-Aspartate <=> GDP + Orthophosphate + N6-(1,2-Dicarboxyethyl)-AMP (R01135, EC 6.3.4.4). Catalysed by adenylosuccinate synthase: purA (KPP03845_103678).
2) N6-(1,2-Dicarboxyethyl)-AMP => AMP. N6-(1,2-Dicarboxyethyl)-AMP <=> Fumarate + AMP (R01083, EC 4.3.2.2). Catalysed by adenylosuccinate lyase: purB.
3) AMP <=> ADP. ATP + AMP <=> 2 ADP (R00127, EC 2.7.4.3). Catalysed by adenylate kinase: adk (KPP03845_104518).
4) ADP <=> ATP. ATP + NDP <=> ADP + Nucleoside triphosphate (R00331, EC 2.7.4.6). Catalysed by nucleoside-diphosphate kinase: ndkA.

[Deoxyribonucleotide biosynthesis, ADP/GDP/CDP/UDP => dATP/dGTP/dCTP/dUTP (module M00053, complete in this genome)]
1) ADP => dADP. dADP + Thioredoxin disulfide + H2O <=> Thioredoxin + ADP (R02017, EC 1.17.4.1). Catalysed by ribonucleoside-diphosphate reductase alpha chain: nrdZ (KPP03845_105000), nrdJ (KPP03845_105504); ribonucleoside-diphosphate reductase beta chain: nrdB (KPP03845_104999).
2) dADP <=> dATP. ATP + dADP <=> ADP + dATP (R01137, EC 2.7.4.6). Catalysed by nucleoside-diphosphate kinase: ndkA.
3) New starting compound: GDP => dGDP. dGDP + Thioredoxin disulfide + H2O <=> GDP + Thioredoxin (R02019, EC 1.17.4.1). Catalysed by ribonucleoside-diphosphate reductase alpha chain: nrdZ, nrdJ; ribonucleoside-diphosphate reductase beta chain: nrdB.
4) dGDP <=> dGTP. ATP + dGDP <=> ADP + dGTP (R01857, EC 2.7.4.6). Catalysed by nucleoside-diphosphate kinase: ndkA.
5) New starting compound: CDP => dCDP. dCDP + Thioredoxin disulfide + H2O <=> Thioredoxin + CDP (R02024, EC 1.17.4.1). Catalysed by ribonucleoside-diphosphate reductase alpha chain: nrdZ, nrdJ; ribonucleoside-diphosphate reductase beta chain: nrdB.
6) dCDP => dCTP. ATP + dCDP <=> ADP + dCTP (R02326, EC 2.7.4.6). Catalysed by nucleoside-diphosphate kinase: ndkA.
7) New starting compound: UDP => dUDP. dUDP + Thioredoxin disulfide + H2O <=> Thioredoxin + UDP (R02018, EC 1.17.4.1). Catalysed by ribonucleoside-diphosphate reductase alpha chain: nrdZ, nrdJ; ribonucleoside-diphosphate reductase beta chain: nrdB.
8) dUDP => dUTP. ATP + dUDP <=> ADP + dUTP (R02331, EC 2.7.4.6). Catalysed by nucleoside-diphosphate kinase: ndkA.

[Guanine ribonucleotide degradation, GMP => Urate (module M00959, partly present)]
1) GMP => Guanosine. GMP + H2O <=> Guanosine + Orthophosphate (R01227, EC 3.1.3.5). Catalysed by 5'-nucleotidase: KPP03845_100493, yhcR; 5'-nucleotidase: hdpA; 5'/3'-nucleotidase: surE.
2) Guanosine <=> Guanine. Guanosine + Orthophosphate <=> Guanine + alpha-D-Ribose 1-phosphate (R02147, EC 2.4.2.1). Catalysed by purine-nucleoside phosphorylase: punA; purine-nucleoside/S-methyl-5'-thioadenosine phosphorylase / adenosine deaminase: KPP03845_102323.
3) Guanine => Xanthine. Reaction R01676. No gene is listed for this step.
4) Xanthine => Urate. Reaction R02103 (yagR, hcrB, yagS, ndhF_3, xdhA, yagT), as in step 1 of module M00546.

[Further reactions]
- D-Ribose 5-phosphate => 5-Phospho-alpha-D-ribose 1-diphosphate. ATP + D-Ribose 5-phosphate <=> AMP + 5-Phospho-alpha-D-ribose 1-diphosphate (R01049, EC 2.7.6.1). Catalysed by ribose-phosphate pyrophosphokinase: prs (KPP03845_103226).
- 1-(5'-Phosphoribosyl)-5-amino-4-imidazolecarboxamide <=> 5-Amino-4-imidazolecarboxyamide. 1-(5'-Phosphoribosyl)-5-amino-4-imidazolecarboxamide + Diphosphate <=> 5-Amino-4-imidazolecarboxyamide + 5-Phospho-alpha-D-ribose 1-diphosphate (R04378, EC 2.4.2.7). Catalysed by adenine phosphoribosyltransferase: apt (KPP03845_101751).
- Hypoxanthine => IMP. IMP + Diphosphate <=> Hypoxanthine + 5-Phospho-alpha-D-ribose 1-diphosphate (R01132, EC 2.4.2.8). Catalysed by hypoxanthine phosphoribosyltransferase: hpt (KPP03845_103525).
- Adenine <=> Deoxyadenosine. Deoxyadenosine + Orthophosphate <=> Adenine + 2-Deoxy-D-ribose 1-phosphate (R02557, EC 2.4.2.1). Catalysed by purine-nucleoside phosphorylase: punA.
- dAMP <=> dADP. ATP + dAMP <=> ADP + dADP (R01547, EC 2.7.4.3). Catalysed by adenylate kinase: adk.
- dAMP <=> Deoxyadenosine. dAMP + H2O <=> Deoxyadenosine + Orthophosphate (R02088, EC 3.1.3.5). Catalysed by 5'-nucleotidase: KPP03845_100493, yhcR; 5'-nucleotidase: hdpA; 5'/3'-nucleotidase: surE.
- Deoxyadenosine => Deoxyinosine. Deoxyadenosine + H2O <=> Deoxyinosine + Ammonia (R02556, EC 3.5.4.4). Catalysed by adenosine deaminase: add2_1, add.
- Deoxyinosine <=> Hypoxanthine. Deoxyinosine + Orthophosphate <=> Hypoxanthine + 2-Deoxy-D-ribose 1-phosphate (R02748, EC 2.4.2.1). Catalysed by purine-nucleoside phosphorylase: punA.
- AMP <=> Adenine. AMP + Diphosphate <=> Adenine + 5-Phospho-alpha-D-ribose 1-diphosphate (R00190, EC 2.4.2.7). Catalysed by adenine phosphoribosyltransferase: apt.
- Inosine => Hypoxanthine. Inosine + H2O <=> Hypoxanthine + D-Ribose (R01770, EC 3.2.2.2). Catalysed by inosine/uridine nucleosidase: rihA (KPP03845_106267).
- Adenosine <=> AMP. ATP + Adenosine <=> ADP + AMP (R00185, EC 2.7.1.20). Catalysed by adenosine kinase: adoK (KPP03845_300060), adoK (KPP03845_102401).
- Adenosine <=> Adenine. Adenosine + Orthophosphate <=> Adenine + alpha-D-Ribose 1-phosphate (R01561, EC 2.4.2.1). Catalysed by purine-nucleoside phosphorylase: punA; purine-nucleoside/S-methyl-5'-thioadenosine phosphorylase / adenosine deaminase: KPP03845_102323.
- Xanthine => Xanthosine 5'-phosphate. Xanthosine 5'-phosphate + Diphosphate <=> Xanthine + 5-Phospho-alpha-D-ribose 1-diphosphate (R02142, EC 2.4.2.8). Catalysed by hypoxanthine phosphoribosyltransferase: hpt.
- Xanthosine 5'-phosphate => Xanthosine. Xanthosine 5'-phosphate + H2O <=> Xanthosine + Orthophosphate (R02719, EC 3.1.3.5). Catalysed by 5'-nucleotidase: KPP03845_100493, yhcR; 5'-nucleotidase: hdpA; 5'/3'-nucleotidase: surE.
- Xanthosine <=> Xanthine. Xanthosine + Orthophosphate <=> Xanthine + alpha-D-Ribose 1-phosphate (R02297, EC 2.4.2.1). Catalysed by purine-nucleoside phosphorylase: punA.
- Urea => HCO3- + Ammonia. Urea + 2 H2O <=> HCO3- + 2 Ammonia (R13420, EC 3.5.1.5). Catalysed by urease subunit alpha: ureC_1 (KPP03845_101460), ureC_2 (KPP03845_105269); urease subunit beta: ureB (KPP03845_101461); urease subunit gamma: ureA_1 (KPP03845_101462); urease subunit gamma/beta: ureA_2 (KPP03845_105268).
- ADP => P1,P4-Bis(5'-adenosyl)tetraphosphate. ADP + ATP <=> Orthophosphate + P1,P4-Bis(5'-adenosyl)tetraphosphate (R00126, EC 2.7.7.53). Catalysed by ATP adenylyltransferase: KPP03845_101767.
- ATP => 3',5'-Cyclic AMP. ATP <=> 3',5'-Cyclic AMP + Diphosphate (R00089, EC 4.6.1.1). Catalysed by adenylate cyclase: KPP03845_104701.
- 3',5'-Cyclic AMP => AMP. 3',5'-Cyclic AMP + H2O <=> AMP (R00191, EC 3.1.4.53). Catalysed by 3',5'-cyclic-AMP phosphodiesterase: cpdA_3 (KPP03845_106359).
- GMP => IMP. IMP + Ammonia + NADP+ <=> GMP + NADPH + H+ (R01134, EC 1.7.1.7). Catalysed by GMP reductase: guaB1 (KPP03845_101670).
- Guanine => GMP. GMP + Diphosphate <=> Guanine + 5-Phospho-alpha-D-ribose 1-diphosphate (R01229, EC 2.4.2.8). Catalysed by hypoxanthine phosphoribosyltransferase: hpt.
- dGTP => dGMP. dGTP + H2O <=> dGMP + Diphosphate (R01855, EC 3.6.1.-). Catalysed by XTP/dITP diphosphohydrolase: KPP03845_103023.
- dGMP <=> Deoxyguanosine. dGMP + H2O <=> Deoxyguanosine + Orthophosphate (R01968, EC 3.1.3.5). Catalysed by 5'-nucleotidase: KPP03845_100493, yhcR; 5'-nucleotidase: hdpA; 5'/3'-nucleotidase: surE.
- dGMP <=> dGDP. ATP + dGMP <=> ADP + dGDP (R02090, EC 2.7.4.8). Catalysed by guanylate kinase: gmk, KPP03845_102863.
- N6-Succino-2-amino-2'-deoxyadenylate => dZMP. N6-Succino-2-amino-2'-deoxyadenylate <=> dZMP + Fumarate (R12851, EC 4.3.2.2). Catalysed by adenylosuccinate lyase: purB.
- dZMP => dZDP. dZMP + ATP <=> dZDP + ADP (R12852, EC 2.7.4.8). Catalysed by guanylate kinase: gmk, KPP03845_102863.
- dZDP => dZTP. dZDP + ATP <=> dZTP + ADP (R12853, EC 2.7.4.6). Catalysed by nucleoside-diphosphate kinase: ndkA.
- Deoxyguanosine <=> Guanine. Deoxyguanosine + Orthophosphate <=> Guanine + 2-Deoxy-D-ribose 1-phosphate (R01969, EC 2.4.2.1). Catalysed by purine-nucleoside phosphorylase: punA.
- dGTP => Deoxyguanosine. dGTP + H2O <=> Deoxyguanosine + Triphosphate (R01856, EC 3.1.5.1). Catalysed by dGTPase: dgt (KPP03845_102646).
- GTP => Guanosine 3'-diphosphate 5'-triphosphate. ATP + GTP <=> AMP + Guanosine 3'-diphosphate 5'-triphosphate (R00429, EC 2.7.6.5). Catalysed by GTP diphosphokinase / guanosine-3',5'-bis(diphosphate) 3'-diphosphatase: relA_1 (KPP03845_101750), relA_2 (KPP03845_105492).
- Guanosine 3'-diphosphate 5'-triphosphate <=> Guanosine 3',5'-bis(diphosphate). Guanosine 3'-diphosphate 5'-triphosphate + H2O <=> Guanosine 3',5'-bis(diphosphate) + Orthophosphate (R03409, EC 3.6.1.11, 3.6.1.40). Catalysed by exopolyphosphatase / guanosine-5'-triphosphate,3'-diphosphate pyrophosphatase: ppx2 (KPP03845_103193), ppx (KPP03845_103470).
- Guanosine 3',5'-bis(diphosphate) <=> GDP. Guanosine 3',5'-bis(diphosphate) + H2O <=> GDP + Diphosphate (R00336, EC 3.1.7.2). Catalysed by GTP diphosphokinase / guanosine-3',5'-bis(diphosphate) 3'-diphosphatase: relA_1, relA_2.
- GTP => 3',5'-Cyclic GMP. GTP <=> 3',5'-Cyclic GMP + Diphosphate (R00434, EC 4.6.1.1). Catalysed by adenylate cyclase: KPP03845_104701.
- IDP <=> ITP. ATP + IDP <=> ADP + ITP (R00722, EC 2.7.4.6). Catalysed by nucleoside-diphosphate kinase: ndkA.
- ITP => IMP. ITP + H2O <=> IMP + Diphosphate (R00720, EC 3.6.1.66). Catalysed by XTP/dITP diphosphohydrolase: KPP03845_103023.
- XTP => Xanthosine 5'-phosphate. XTP + H2O <=> Xanthosine 5'-phosphate + Diphosphate (R02720, EC 3.6.1.66). Catalysed by XTP/dITP diphosphohydrolase: KPP03845_103023.
- dIDP <=> dITP. ATP + dIDP <=> ADP + dITP (R03530, EC 2.7.4.6). Catalysed by nucleoside-diphosphate kinase: ndkA.
- dITP => 2'-Deoxyinosine 5'-phosphate. dITP + H2O <=> 2'-Deoxyinosine 5'-phosphate + Diphosphate (R03531, EC 3.6.1.66). Catalysed by XTP/dITP diphosphohydrolase: KPP03845_103023.
- 2',3'-Cyclic AMP => 3'-AMP. 2',3'-Cyclic AMP + H2O <=> 3'-AMP (R03537, EC 3.1.4.16). Catalysed by 2',3'-cyclic-nucleotide 2'-phosphodiesterase / 3'-nucleotidase: cpdB (KPP03845_102218).
- 3'-AMP => Adenosine. 3'-AMP + H2O <=> Adenosine + Orthophosphate (R01562, EC 3.1.3.6). Catalysed by 2',3'-cyclic-nucleotide 2'-phosphodiesterase / 3'-nucleotidase: cpdB; 5'/3'-nucleotidase: surE.
- 2',3'-Cyclic GMP => Guanosine 3'-phosphate. 2',3'-Cyclic GMP + H2O <=> Guanosine 3'-phosphate (R05135, EC 3.1.4.16). Catalysed by 2',3'-cyclic-nucleotide 2'-phosphodiesterase / 3'-nucleotidase: cpdB.
- Guanosine 3'-phosphate => Guanosine. Guanosine 3'-phosphate + H2O <=> Guanosine + Orthophosphate (R02148, EC 3.1.3.6). Catalysed by 2',3'-cyclic-nucleotide 2'-phosphodiesterase / 3'-nucleotidase: cpdB; 5'/3'-nucleotidase: surE.
- Sulfate => Adenylyl sulfate. ATP + Sulfate <=> Diphosphate + Adenylyl sulfate (R00529, EC 2.7.7.4). Catalysed by sulfate adenylyltransferase subunit 1: cysNC (KPP03845_105754); sulfate adenylyltransferase subunit 2: cysD (KPP03845_105755).
- Adenylyl sulfate => 3'-Phosphoadenylyl sulfate. ATP + Adenylyl sulfate <=> ADP + 3'-Phosphoadenylyl sulfate (R00509, EC 2.7.1.25). Catalysed by adenylylsulfate kinase: cysC (KPP03845_105756).
- Adenylyl sulfate => P1,P4-Bis(5'-adenosyl)tetraphosphate. Adenylyl sulfate + ATP <=> Sulfate + P1,P4-Bis(5'-adenosyl)tetraphosphate (R01618, EC 2.7.7.53). Catalysed by ATP adenylyltransferase: KPP03845_101767.

[Modules complete in this genome]
- De novo purine biosynthesis, PRPP + glutamine => IMP (M00048)
- Adenine ribonucleotide biosynthesis, IMP => ADP,ATP (M00049)
- Guanine ribonucleotide biosynthesis, IMP => GDP,GTP (M00050)
- Deoxyribonucleotide biosynthesis, ADP/GDP/CDP/UDP => dATP/dGTP/dCTP/dUTP (M00053)
- PRPP biosynthesis, ribose-5P => PRPP (M00005)
- Purine degradation, xanthine => urea (M00546)
- Adenine ribonucleotide degradation, AMP => Urate (M00958)
